Organism: Pseudohongiella acticola. Proteins placed by automatic annotation (unreviewed entries).

Member: S-methyl-5'-thioinosine phosphorylase (EC 2.4.2.44). Genes: PHACT_13145 (A0A1E8CGK5)
  S-methyl-5'-thioinosine + phosphate = 5-(methylsulfanyl)-alpha-D-ribose 1-phosphate + hypoxanthine [RHEA:30643]

Pathway: purine nucleoside salvage (purine metabolism) in Pseudohongiella acticola.
